EMBL GEMs Photobacterium proteolyticum 13 12: Amino Acid Metabolism
Organism: Photobacterium proteolyticum 13 12
4 reactions and 5 genes.
The model file names no subsystems; reactions are grouped by the subsystem or pathway that their identifiers have in BiGG, VMH, KEGG or MetaCyc, so a group may be only a fragment of its pathway.

reaction | equation | compartment | EC | gene rule | PMID
L-alanine dehydrogenase | L-Alanine + H2O + Nicotinamide adenine dinucleotide -> H+ + Nicotinamide adenine dinucleotide - reduced + Ammonium + Pyruvate | cytosol | 1.4.1.1 | WP_075761974.1 or WP_075764716.1 | -
Carboxyspermidine dehydrogenase | L-Aspartate 4-semialdehyde + H+ + Nicotinamide adenine dinucleotide phosphate - reduced + Putrescine -> H2O + Nicotinamide adenine dinucleotide phosphate + Carboxyspermidine | cytosol | 1.5.1.43 | WP_075766361.1 | -
Carboxynorspermidine decarboxylase | H+ + Carboxyspermidine -> CO2 + Spermidine | cytosol | 4.1.1.96 | WP_075766359.1 | -
Ornithine transacetylase | N2-Acetyl-L-ornithine + L-Glutamate <-> N-Acetyl-L-glutamate + Ornithine | cytosol | 2.3.1.35 | WP_075763028.1 | -

Genes: WP_075761974.1, WP_075764716.1, WP_075766359.1, WP_075766361.1, WP_075763028.1